# Oropetium_20150105_13163 targets

Organism: Oropetium thomaeum
Source: PlantRegMap
Method: promoter motif matches that lie in conserved elements or pass the FunTFBS conservation filter

Targets with a functional binding site (FunTFBS) (14):
Oropetium_20150105_09528, Oropetium_20150105_17244, Oropetium_20150105_05531, Oropetium_20150105_26599, Oropetium_20150105_15460, Oropetium_20150105_25696, Oropetium_20150105_26954, Oropetium_20150105_15621, Oropetium_20150105_26135, Oropetium_20150105_15234, Oropetium_20150105_15459, Oropetium_20150105_20682, Oropetium_20150105_25077, Oropetium_20150105_12549

Targets with a motif in a conserved element (89):
Oropetium_20150105_09275, Oropetium_20150105_20606, Oropetium_20150105_19329, Oropetium_20150105_17580, Oropetium_20150105_10817, Oropetium_20150105_27272, Oropetium_20150105_14190, Oropetium_20150105_08954, Oropetium_20150105_13748, Oropetium_20150105_13966, Oropetium_20150105_05043, Oropetium_20150105_19644, Oropetium_20150105_21093, Oropetium_20150105_04169, Oropetium_20150105_19534, Oropetium_20150105_08596, Oropetium_20150105_22961, Oropetium_20150105_01634, Oropetium_20150105_27314, Oropetium_20150105_17871, Oropetium_20150105_27276, Oropetium_20150105_23088, Oropetium_20150105_01072, Oropetium_20150105_01899, Oropetium_20150105_09222,
Oropetium_20150105_10103, Oropetium_20150105_12733, Oropetium_20150105_14244, Oropetium_20150105_07278, Oropetium_20150105_01763, Oropetium_20150105_28190, Oropetium_20150105_20563, Oropetium_20150105_00371, Oropetium_20150105_09882, Oropetium_20150105_14266, Oropetium_20150105_28236, Oropetium_20150105_15608, Oropetium_20150105_06650, Oropetium_20150105_26315, Oropetium_20150105_17131, Oropetium_20150105_06651, Oropetium_20150105_24541, Oropetium_20150105_00542, Oropetium_20150105_07017, Oropetium_20150105_09009, Oropetium_20150105_01023, Oropetium_20150105_06652, Oropetium_20150105_16842, Oropetium_20150105_19067, Oropetium_20150105_06399,
Oropetium_20150105_27316, Oropetium_20150105_25361, Oropetium_20150105_26412, Oropetium_20150105_08408, Oropetium_20150105_12895, Oropetium_20150105_02390, Oropetium_20150105_12642, Oropetium_20150105_08503, Oropetium_20150105_18103, Oropetium_20150105_11788, Oropetium_20150105_06649, Oropetium_20150105_02149, Oropetium_20150105_19013, Oropetium_20150105_12986, Oropetium_20150105_23955, Oropetium_20150105_17106, Oropetium_20150105_07443, Oropetium_20150105_13194, Oropetium_20150105_14414, Oropetium_20150105_04845, Oropetium_20150105_24573, Oropetium_20150105_01242, Oropetium_20150105_12159, Oropetium_20150105_11790, Oropetium_20150105_07001,
Oropetium_20150105_28176, Oropetium_20150105_24420, Oropetium_20150105_21818, Oropetium_20150105_00890, Oropetium_20150105_04340, Oropetium_20150105_28085, Oropetium_20150105_23086, Oropetium_20150105_02303, Oropetium_20150105_00709, Oropetium_20150105_12615, Oropetium_20150105_13103, Oropetium_20150105_04383, Oropetium_20150105_06653, Oropetium_20150105_09310
